Phosphatidylethanolamine biosynthesis in Rhodotorula diobovata

Class: Phospholipid metabolism. Proteins placed by automatic annotation (unreviewed entries).

Sub-pathway: phosphatidylethanolamine from CDP-diacylglycerol
Step 2 of 2: phosphatidylserine decarboxylase (EC 4.1.1.65). Genes: PSD2 (DMC30DRAFT_450042, A0A5C5FM53), PSD1 (DMC30DRAFT_44683, A0A5C5G2E1)
  a 1,2-diacyl-sn-glycero-3-phospho-L-serine + H(+) = a 1,2-diacyl-sn-glycero-3-phosphoethanolamine + CO2 [RHEA:20828]

Not placed at a step:
Other members. Genes: DMC30DRAFT_417811 (A0A5C5FT47)
